One subsystem of 7962 (GEMsforTrophicLevels), a genome-scale metabolic model of Cyprinus carpio: 45 reactions and 93 genes.

1. HMR_7200, EC 2.4.2.26
   [protein]-L-serine + UDP-xylose -> H+ + UDP + Xyl-L-Ser-[protein]  (endoplasmic reticulum)
   Genes: ENSCCRG00000010274 or ENSCCRG00000017175 or ENSCCRG00000021880 or ENSCCRG00000023544

2. HMR_7202, EC 2.4.1.133
   UDP-galactose + Xyl-L-Ser-[protein] -> Gal-Xyl-L-Ser-[protein] + H+ + UDP  (Golgi apparatus)
   Genes: ENSCCRG00000001570

3. HMR_7203, EC 2.4.1.134
   Gal-Xyl-L-Ser-[protein] + UDP-galactose -> Gal2-Xyl-L-Ser-[protein] + H+ + UDP  (Golgi apparatus)
   Genes: ENSCCRG00000025246 or ENSCCRG00000049572

4. HMR_7205, EC 2.4.1.135
   Gal2-Xyl-L-Ser-[protein] + UDP-glucuronate -> 3-beta-D-glucuronosyl-3-beta-D-galactosyl-4-beta-D-galactosyl-O-beta-D-xylosylprotein + H+ + UDP  (Golgi apparatus)
   Genes: ENSCCRG00000001400 or ENSCCRG00000002081 or ENSCCRG00000003136 or ENSCCRG00000004434 or ENSCCRG00000007193 or ENSCCRG00000036149 or ENSCCRG00000036710 or LOC109086072

5. HMR_7206, EC 2.4.1.174
   3-beta-D-glucuronosyl-3-beta-D-galactosyl-4-beta-D-galactosyl-O-beta-D-xylosylprotein + UDP-N-acetyl-D-galactosamine -> chondroitin sulfate precursor (GalNAc-GlcA-(Gal)2-Xyl-L-Ser (protein)) + H+ + UDP  (Golgi apparatus)
   Genes: ENSCCRG00000010316 or ENSCCRG00000010490 or ENSCCRG00000011272 or ENSCCRG00000025698 or ENSCCRG00000047900

6. HMR_7491, EC 2.8.2.5, 2.8.2.35
   chondroitin sulfate precursor (GalNAc-GlcA-(Gal)2-Xyl-L-Ser (protein)) + 2 PAPS -> chondroitin sulfate A (GalNAc4S-GlcA), B (IdoA2S-GalNAc4S), and E (GalNAc4,6diS-GlcA), precursor 1 + 2 H+ + 2 PAP  (Golgi apparatus)
   Genes: ENSCCRG00000013463 or ENSCCRG00000017724 or ENSCCRG00000017726 or ENSCCRG00000024215 or LOC109055618 or ENSCCRG00000041279 or ENSCCRG00000047918 or ENSCCRG00000048088

7. HMR_7492, EC 2.8.2.17
   chondroitin sulfate A (GalNAc4S-GlcA), B (IdoA2S-GalNAc4S), and E (GalNAc4,6diS-GlcA), precursor 1 + 2 PAPS -> chondroitin sulfate E (GalNAc4,6diS-GlcA), precursor 2 + 2 H+ + 2 PAP  (Golgi apparatus)
   Genes: ENSCCRG00000000841 or ENSCCRG00000027625

8. HMR_7493, EC 2.4.1.175, 2.4.1.226
   chondroitin sulfate E (GalNAc4,6diS-GlcA), precursor 2 + UDP-glucuronate -> chondroitin sulfate E (GalNAc4,6diS-GlcA), precursor 3 + H+ + UDP  (Golgi apparatus)
   Genes: ENSCCRG00000006271 or ENSCCRG00000023471 or ENSCCRG00000039952 or ENSCCRG00000046609 or ENSCCRG00000047848 or ENSCCRG00000052021

9. HMR_7494, EC 2.4.1.226
   chondroitin sulfate E (GalNAc4,6diS-GlcA), precursor 3 + UDP-N-acetylglucosamine -> chondroitin sulfate E (GalNAc4,6diS-GlcA), precursor 4 + H+ + UDP  (Golgi apparatus)
   Genes: ENSCCRG00000006271 or ENSCCRG00000010316 or ENSCCRG00000010490 or ENSCCRG00000011272 or ENSCCRG00000023471 or ENSCCRG00000025698 or ENSCCRG00000039952 or ENSCCRG00000046609 or ENSCCRG00000047848 or ENSCCRG00000047900 or ENSCCRG00000052021

10. HMR_7551
   chondroitin sulfate E (GalNAc4,6diS-GlcA), precursor 4 + PAPS -> chondroitin sulfate E (GalNAc4,6diS-GlcA), precursor 5a + H+ + PAP  (Golgi apparatus)
   Genes: ENSCCRG00000013463 or ENSCCRG00000017724 or ENSCCRG00000017726 or ENSCCRG00000024215 or LOC109055618 or ENSCCRG00000041279 or ENSCCRG00000047918 or ENSCCRG00000048088

11. HMR_7553, EC 2.8.2.17
   chondroitin sulfate E (GalNAc4,6diS-GlcA), precursor 5a + PAPS -> chondroitin sulfate E (GalNAc4,6diS-GlcA) proteoglycan + H+ + PAP  (Golgi apparatus)
   Genes: ENSCCRG00000000841 or ENSCCRG00000027625

12. HMR_7552, EC 2.8.2.17, 2.8.2.33
   chondroitin sulfate E (GalNAc4,6diS-GlcA), precursor 4 + PAPS -> chondroitin sulfate E (GalNAc4,6diS-GlcA), precursor 5b + H+ + PAP  (Golgi apparatus)
   Genes: ENSCCRG00000000841 or ENSCCRG00000012229 or LOC109100805 or ENSCCRG00000024856 or ENSCCRG00000027625 or ENSCCRG00000036655 or ENSCCRG00000050250

13. HMR_7554
   chondroitin sulfate E (GalNAc4,6diS-GlcA), precursor 5b + PAPS -> chondroitin sulfate E (GalNAc4,6diS-GlcA) proteoglycan + H+ + PAP  (Golgi apparatus)
   Evidence: PMID 10956661

14. HMR_7495, EC 2.4.1.175, 2.4.1.226
   chondroitin sulfate A (GalNAc4S-GlcA), B (IdoA2S-GalNAc4S), and E (GalNAc4,6diS-GlcA), precursor 1 + UDP-glucuronate -> chondroitin sulfate A (GalNAc4S-GlcA) and B (IdoA2S-GalNAc4S), precursor 2 + H+ + UDP  (Golgi apparatus)
   Genes: ENSCCRG00000006271 or ENSCCRG00000023471 or ENSCCRG00000039952 or ENSCCRG00000046609 or ENSCCRG00000047848 or ENSCCRG00000052021

15. HMR_7496, EC 2.4.1.226
   chondroitin sulfate A (GalNAc4S-GlcA) and B (IdoA2S-GalNAc4S), precursor 2 + UDP-N-acetylglucosamine -> chondroitin sulfate A (GalNAc4S-GlcA) and B (IdoA2S-GalNAc4S), precursor 3 + H+ + UDP  (Golgi apparatus)
   Genes: ENSCCRG00000006271 or ENSCCRG00000010316 or ENSCCRG00000010490 or ENSCCRG00000011272 or ENSCCRG00000023471 or ENSCCRG00000025698 or ENSCCRG00000039952 or ENSCCRG00000046609 or ENSCCRG00000047848 or ENSCCRG00000047900 or ENSCCRG00000052021

16. HMR_7497
   chondroitin sulfate A (GalNAc4S-GlcA) and B (IdoA2S-GalNAc4S), precursor 3 -> chondroitin sulfate B (IdoA2S-GalNAc4S), precursor 4  (Golgi apparatus)

17. HMR_7509, EC 2.8.2.5, 2.8.2.35
   chondroitin sulfate B (IdoA2S-GalNAc4S), precursor 4 + PAPS -> chondroitin sulfate B (IdoA2S-GalNAc4s), precursor 5 + H+ + PAP  (Golgi apparatus)
   Genes: ENSCCRG00000013463 or ENSCCRG00000017724 or ENSCCRG00000017726 or ENSCCRG00000024215 or LOC109055618 or ENSCCRG00000041279 or ENSCCRG00000047918 or ENSCCRG00000048088

18. HMR_7510, EC 5.1.3.19, 2.8.2.-
   chondroitin sulfate B (IdoA2S-GalNAc4s), precursor 5 + PAPS -> chondroitin sulfate B - dermatan sulfate (IdoA2S-GalNAc4S) proteoglycan + H+ + PAP  (Golgi apparatus)
   Genes: dse or ENSCCRG00000029687 or ENSCCRG00000039181 or ENSCCRG00000049243

19. HMR_7498
   chondroitin sulfate A (GalNAc4S-GlcA) and B (IdoA2S-GalNAc4S), precursor 3 + PAPS -> chondroitin sulfate A (GalNAc4S-GlcA) proteoglycan + H+ + PAP  (Golgi apparatus)
   Genes: ENSCCRG00000013463 or ENSCCRG00000017724 or ENSCCRG00000017726 or ENSCCRG00000024215 or LOC109055618 or ENSCCRG00000041279 or ENSCCRG00000047918 or ENSCCRG00000048088

20. HMR_7519, EC 2.8.2.17, 2.8.2.33
   chondroitin sulfate precursor (GalNAc-GlcA-(Gal)2-Xyl-L-Ser (protein)) + 2 PAPS -> chondroitin sulfate C (GalNAc6S-GlcA) and D (GlcNAc6S-GlcA2S), precursor 1 + 2 H+ + 2 PAP  (Golgi apparatus)
   Genes: ENSCCRG00000000841 or ENSCCRG00000012229 or LOC109100805 or ENSCCRG00000024856 or ENSCCRG00000027625 or ENSCCRG00000036655 or ENSCCRG00000050250

21. HMR_7490
   chondroitin sulfate C (GalNAc6S-GlcA) and D (GlcNAc6S-GlcA2S), precursor 1 + 2 PAPS -> chondroitin sulfate E (GalNAc4,6diS-GlcA), precursor 2 + 2 H+ + 2 PAP  (Golgi apparatus)

22. HMR_7520, EC 2.4.1.175, 2.4.1.226
   chondroitin sulfate C (GalNAc6S-GlcA) and D (GlcNAc6S-GlcA2S), precursor 1 + UDP-glucuronate -> chondroitin sulfate C (GalNAc6S-GlcA), precursor 2 + H+ + UDP  (Golgi apparatus)
   Genes: ENSCCRG00000006271 or ENSCCRG00000023471 or ENSCCRG00000039952 or ENSCCRG00000046609 or ENSCCRG00000047848 or ENSCCRG00000052021

23. HMR_7521, EC 2.4.1.226
   chondroitin sulfate C (GalNAc6S-GlcA), precursor 2 + UDP-N-acetylglucosamine -> chondroitin sulfate C (GalNAc6S-GlcA), precursor 3 + H+ + UDP  (Golgi apparatus)
   Genes: ENSCCRG00000006271 or ENSCCRG00000010316 or ENSCCRG00000010490 or ENSCCRG00000011272 or ENSCCRG00000023471 or ENSCCRG00000025698 or ENSCCRG00000039952 or ENSCCRG00000046609 or ENSCCRG00000047848 or ENSCCRG00000047900 or ENSCCRG00000052021

24. HMR_7522, EC 2.8.2.17, 2.8.2.33
   chondroitin sulfate C (GalNAc6S-GlcA), precursor 3 + PAPS -> chondroitin sulfate C (GalNAc6S-GlcA) proteoglycan + H+ + PAP  (Golgi apparatus)
   Genes: ENSCCRG00000000841 or ENSCCRG00000012229 or LOC109100805 or ENSCCRG00000024856 or ENSCCRG00000027625 or ENSCCRG00000036655 or ENSCCRG00000050250

25. HMR_7534, EC 2.8.2.-
   chondroitin sulfate C (GalNAc6S-GlcA) and D (GlcNAc6S-GlcA2S), precursor 1 + PAPS -> chondroitin sulfate D (GlcNAc6S-GlcA2S) precursor 2 + H+ + PAP  (Golgi apparatus)
   Genes: ENSCCRG00000029687 or ENSCCRG00000039181

26. HMR_7535, EC 2.4.1.175, 2.4.1.226
   chondroitin sulfate D (GlcNAc6S-GlcA2S) precursor 2 + UDP-glucuronate -> chondroitin sulfate D (GlcNAc6S-GlcA2S), precursor 3 + H+ + UDP  (Golgi apparatus)
   Genes: ENSCCRG00000006271 or ENSCCRG00000023471 or ENSCCRG00000039952 or ENSCCRG00000046609 or ENSCCRG00000047848 or ENSCCRG00000052021

27. HMR_7536, EC 2.4.1.226
   chondroitin sulfate D (GlcNAc6S-GlcA2S), precursor 3 + UDP-N-acetylglucosamine -> chondroitin sulfate D (GlcNAc6S-GlcA2S), precursor 4 + H+ + UDP  (Golgi apparatus)
   Genes: ENSCCRG00000006271 or ENSCCRG00000010316 or ENSCCRG00000010490 or ENSCCRG00000011272 or ENSCCRG00000023471 or ENSCCRG00000025698 or ENSCCRG00000039952 or ENSCCRG00000046609 or ENSCCRG00000047848 or ENSCCRG00000047900 or ENSCCRG00000052021

28. HMR_7537, EC 2.8.2.17, 2.8.2.33
   chondroitin sulfate D (GlcNAc6S-GlcA2S), precursor 4 + PAPS -> chondroitin sulfate D (GlcNAc6S-GlcA2S), precursor 5 + H+ + PAP  (Golgi apparatus)
   Genes: ENSCCRG00000000841 or ENSCCRG00000012229 or LOC109100805 or ENSCCRG00000024856 or ENSCCRG00000027625 or ENSCCRG00000036655 or ENSCCRG00000050250

29. HMR_7538, EC 2.8.2.-
   chondroitin sulfate D (GlcNAc6S-GlcA2S), precursor 5 + PAPS -> chondroitin sulfate D (GlcNAc6S-GlcA2S) proteoglycan + H+ + PAP  (Golgi apparatus)
   Genes: ENSCCRG00000029687 or ENSCCRG00000039181

30. HMR_7207, EC 2.4.1.223
   3-beta-D-glucuronosyl-3-beta-D-galactosyl-4-beta-D-galactosyl-O-beta-D-xylosylprotein + UDP-N-acetylglucosamine -> H+ + heparan sulfate, precursor 1 + UDP  (Golgi apparatus)
   Genes: ENSCCRG00000000458 or ENSCCRG00000010928 or ENSCCRG00000011162 or ENSCCRG00000011174

31. HMR_7208, EC 2.4.1.224, 2.4.1.225
   heparan sulfate, precursor 1 + UDP-glucuronate -> H+ + heparan sulfate, precursor 2 + UDP  (Golgi apparatus)
   Genes: (ENSCCRG00000042253 or ext2) and (ENSCCRG00000005441 or ENSCCRG00000019432 or ENSCCRG00000020838 or ENSCCRG00000022611)

32. HMR_7209, EC 2.4.1.223, 2.4.1.224, 2.4.1.225
   heparan sulfate, precursor 2 + UDP-N-acetylglucosamine -> H+ + heparan sulfate, precursor 3 + UDP  (Golgi apparatus)
   Genes: ((ENSCCRG00000042253 or ext2) and (ENSCCRG00000005441 or ENSCCRG00000019432 or ENSCCRG00000020838 or ENSCCRG00000022611)) or ENSCCRG00000010928 or ENSCCRG00000011162 or ENSCCRG00000011174 or ENSCCRG00000043189 or ENSCCRG00000046085

33. HMR_7210, EC 2.4.1.224, 2.4.1.225
   heparan sulfate, precursor 3 + UDP-glucuronate -> H+ + heparan sulfate, precursor 4 + UDP  (Golgi apparatus)
   Genes: (ENSCCRG00000042253 or ext2) and (ENSCCRG00000005441 or ENSCCRG00000019432 or ENSCCRG00000020838 or ENSCCRG00000022611)

34. HMR_7211, EC 2.4.1.223, 2.4.1.224, 2.4.1.225
   heparan sulfate, precursor 4 + UDP-N-acetylglucosamine -> H+ + heparan sulfate, precursor 5 + UDP  (Golgi apparatus)
   Genes: ((ENSCCRG00000042253 or ext2) and (ENSCCRG00000005441 or ENSCCRG00000019432 or ENSCCRG00000020838 or ENSCCRG00000022611)) or ENSCCRG00000010928 or ENSCCRG00000011162 or ENSCCRG00000011174 or ENSCCRG00000043189 or ENSCCRG00000046085

35. HMR_7212, EC 2.4.1.224, 2.4.1.225
   heparan sulfate, precursor 5 + UDP-glucuronate -> H+ + heparan sulfate, precursor 6 + UDP  (Golgi apparatus)
   Genes: (ENSCCRG00000042253 or ext2) and (ENSCCRG00000005441 or ENSCCRG00000019432 or ENSCCRG00000020838 or ENSCCRG00000022611)

36. HMR_7213, EC 2.4.1.223, 2.4.1.224, 2.4.1.225
   heparan sulfate, precursor 6 + UDP-N-acetylglucosamine -> H+ + heparan sulfate, precursor 7 + UDP  (Golgi apparatus)
   Genes: ((ENSCCRG00000042253 or ext2) and (ENSCCRG00000005441 or ENSCCRG00000019432 or ENSCCRG00000020838 or ENSCCRG00000022611)) or ENSCCRG00000010928 or ENSCCRG00000011162 or ENSCCRG00000011174 or ENSCCRG00000043189 or ENSCCRG00000046085

37. HMR_7214, EC 2.4.1.224, 2.4.1.225
   heparan sulfate, precursor 7 + UDP-glucuronate -> H+ + heparan sulfate, precursor 8 + UDP  (Golgi apparatus)
   Genes: (ENSCCRG00000042253 or ext2) and (ENSCCRG00000005441 or ENSCCRG00000019432 or ENSCCRG00000020838 or ENSCCRG00000022611)

38. HMR_7215, EC 2.4.1.223, 2.4.1.224, 2.4.1.225
   heparan sulfate, precursor 8 + UDP-N-acetylglucosamine -> H+ + heparan sulfate, precursor 9 + UDP  (Golgi apparatus)
   Genes: ((ENSCCRG00000042253 or ext2) and (ENSCCRG00000005441 or ENSCCRG00000019432 or ENSCCRG00000020838 or ENSCCRG00000022611)) or ENSCCRG00000010928 or ENSCCRG00000011162 or ENSCCRG00000011174 or ENSCCRG00000043189 or ENSCCRG00000046085

39. HMR_7216, EC 2.8.2.8
   4 H2O + heparan sulfate, precursor 9 + 4 PAPS -> 4 acetate + 4 H+ + heparan sulfate, precursor 10 + 4 PAP  (Golgi apparatus)
   Genes: ENSCCRG00000000754 or ENSCCRG00000013132 or ENSCCRG00000014032 or ENSCCRG00000015109 or ENSCCRG00000022430 or ENSCCRG00000023326 or ENSCCRG00000027241 or ENSCCRG00000032482 or ENSCCRG00000036094 or ENSCCRG00000039726 or ENSCCRG00000046161 or ENSCCRG00000046362

40. HMR_7217, EC 5.1.3.17
   heparan sulfate, precursor 10 -> heparan sulfate, precursor 11  (Golgi apparatus)
   Genes: ENSCCRG00000006137 or ENSCCRG00000011176 or ENSCCRG00000039429 or ENSCCRG00000046460

41. HMR_7218, EC 2.8.2.-
   heparan sulfate, precursor 11 + 2 PAPS -> 2 H+ + heparan sulfate, precursor 12 + 2 PAP  (Golgi apparatus)
   Genes: ENSCCRG00000010045 or ENSCCRG00000016267 or ENSCCRG00000026178 or ENSCCRG00000031168 or ENSCCRG00000048993

42. HMR_7219, EC 2.8.2.-
   heparan sulfate, precursor 12 + 3 PAPS -> 3 H+ + heparan sulfate, precursor 13 + 3 PAP  (Golgi apparatus)
   Genes: ENSCCRG00000007258 or ENSCCRG00000008895 or ENSCCRG00000008931 or ENSCCRG00000014056 or ENSCCRG00000030609 or ENSCCRG00000037533

43. HMR_7220, EC 2.8.2.23
   heparan sulfate, precursor 13 + PAPS -> H+ + heparan sulfate, precursor 14 + PAP  (Golgi apparatus)
   Genes: ENSCCRG00000007148 or ENSCCRG00000007169 or ENSCCRG00000018408 or ENSCCRG00000040591

44. HMR_7221, EC 2.8.2.23, 2.8.2.29
   heparan sulfate, precursor 14 + PAPS -> H+ + heparan sulfate, precursor 15 + PAP  (Golgi apparatus)
   Genes: ENSCCRG00000006265 or ENSCCRG00000040591

45. HMR_7222, EC 2.8.2.23, 2.8.2.30
   heparan sulfate, precursor 15 + PAPS -> H+ + heparan sulfate proteoglycan + PAP  (Golgi apparatus)
   Genes: ENSCCRG00000000754 or ENSCCRG00000005583 or ENSCCRG00000007148 or ENSCCRG00000007169 or ENSCCRG00000013132 or ENSCCRG00000015109 or ENSCCRG00000018408 or ENSCCRG00000025086 or ENSCCRG00000025236 or ENSCCRG00000027241 or ENSCCRG00000040591 or ENSCCRG00000045538

Subsystem: Chondroitin / heparan sulfate biosynthesis